Organism: Haloplanus salinarum. Proteins placed by automatic annotation (unreviewed entries).

Sub-pathway: CoA from (R)-pantothenate
Step 3 of 5: phosphopantothenoylcysteine decarboxylase (EC 4.1.1.36); phosphopantothenate--cysteine ligase (CTP) (EC 6.3.2.5). Genes: coaBC (EI982_04365, A0A6B9F6N5)
  N-[(R)-4-phosphopantothenoyl]-L-cysteine + H(+) = (R)-4'-phosphopantetheine + CO2 [RHEA:16793]
  (R)-4'-phosphopantothenate + L-cysteine + CTP = N-[(R)-4-phosphopantothenoyl]-L-cysteine + CMP + diphosphate + H(+) [RHEA:19397]
Step 4 of 5: pantetheine-phosphate adenylyltransferase (EC 2.7.7.3). Genes: coaD (EI982_05900, A0A6B9F227)
  (R)-4'-phosphopantetheine + ATP + H(+) = 3'-dephospho-CoA + diphosphate [RHEA:19801]

Not placed at a step:
Member: 3-methyl-2-oxobutanoate hydroxymethyltransferase (EC 2.1.2.11). Genes: panB (EI982_06555, A0A6B9FDE7)
  (6R)-5,10-methylene-5,6,7,8-tetrahydrofolate + 3-methyl-2-oxobutanoate + H2O = 2-dehydropantoate + (6S)-5,6,7,8-tetrahydrofolate [RHEA:11824]
Member: 2-dehydropantoate 2-reductase (EC 1.1.1.169). Genes: EI982_06560 (A0A6B9F861)
  (R)-pantoate + NADP(+) = 2-dehydropantoate + NADPH + H(+) [RHEA:16233]
  (R)-pantoate + NAD(+) = 2-dehydropantoate + NADH + H(+) [RHEA:61292]
Member: 4-phosphopantoate--beta-alanine ligase (EC 6.3.2.36). Genes: EI982_08990 (A0A6B9FG06)
  (R)-4-phosphopantoate + beta-alanine + ATP = (R)-4'-phosphopantothenate + AMP + diphosphate + H(+) [RHEA:27930]
Member: pantoate kinase (EC 2.7.1.169). Genes: EI982_08995 (A0A6B9F955)
  (R)-pantoate + ATP = (R)-4-phosphopantoate + ADP + H(+) [RHEA:28246]
Member: GTP-dependent dephospho-CoA kinase (EC 2.7.1.237). Genes: EI982_11560 (A0A6B9F9X6)
  3'-dephospho-CoA + GTP = GDP + CoA + H(+) [RHEA:61156]

Pathway: coenzyme A biosynthesis (cofactor biosynthesis) in Haloplanus salinarum.
